Transport, extracellular in Eubacterium rectale ATCC 33656
Subsystem of AGORA2 Eubacterium rectale ATCC 33656, a genome-scale metabolic model of Eubacterium rectale ATCC 33656, version 2.01. It holds 149 reactions and 87 genes.

1. 4-aminobenzoic acid transport via proton symport
   4-Aminobenzoate [extracellular space] + proton [extracellular space] → 4-Aminobenzoate [cytosol] + proton [cytosol]

2. Transport of 4-Aminobutyrate  via Proton Symport, Reversible
   4-Aminobutanoate [extracellular space] + proton [extracellular space] ⇌ 4-Aminobutanoate [cytosol] + proton [cytosol]

3. Acetaldehyde Reversible Transport
   Acetaldehyde [extracellular space] ⇌ Acetaldehyde [cytosol]

4. N-acetylglucosamine transport via proton symport irreversible
   N-acetyl-D-glucosamine [extracellular space] + proton [extracellular space] → N-acetyl-D-glucosamine [cytosol] + proton [cytosol]

5. N-Acetyl-D-glucosamine transport via PEP:Pyr PTS, EC 2.7.1.69
   N-acetyl-D-glucosamine [extracellular space] + Phosphoenolpyruvate [cytosol] → N-acetyl-D-glucosamine 6-phosphate(2-) [cytosol] + Pyruvate [cytosol]
   Genes: 515619.16.peg.2669 and 515619.16.peg.318 and 515619.16.peg.2669

6. acetate transporter
   Acetate [extracellular space] ⇌ Acetate [cytosol]

7. adenine transport in via proton symport
   Adenine [extracellular space] + proton [extracellular space] → Adenine [cytosol] + proton [cytosol]

8. Adenosylcobalamin transport via ABC system
   Adenosylcobalamin [extracellular space] + ATP [cytosol] + Water [cytosol] → Adenosylcobalamin [cytosol] + ADP [cytosol] + proton [cytosol] + hydrogenphosphate [cytosol]
   Genes: 515619.6.1672_55.peg or 515619.6.1673_55.peg

9. L-alanyl-L-aspartate transport via ABC system
   L-alanyl-L-aspartate [extracellular space] + ATP [cytosol] + Water [cytosol] → ADP [cytosol] + L-alanyl-L-aspartate [cytosol] + proton [cytosol] + hydrogenphosphate [cytosol]
   Genes: 515619.16.peg.880 or (515619.16.peg.1847 or 515619.16.peg.882) or 515619.16.peg.881 or 515619.16.peg.879

10. L-alanyl-L-glutamine transport via ABC system
   L-alanyl-L-glutamine [extracellular space] + ATP [cytosol] + Water [cytosol] → ADP [cytosol] + L-alanyl-L-glutamine [cytosol] + proton [cytosol] + hydrogenphosphate [cytosol]
   Genes: 515619.16.peg.880 or (515619.16.peg.1847 or 515619.16.peg.882) or 515619.16.peg.881 or 515619.16.peg.879

11. L-alanyl-L-glutamate transport via ABC system
   L-alanyl-L-glutamate [extracellular space] + ATP [cytosol] + Water [cytosol] → ADP [cytosol] + L-alanyl-L-glutamate [cytosol] + proton [cytosol] + hydrogenphosphate [cytosol]
   Genes: 515619.16.peg.880 or (515619.16.peg.1847 or 515619.16.peg.882) or 515619.16.peg.881 or 515619.16.peg.879

12. L-alanylglycine transport via ABC system
   L-alanylglycine [extracellular space] + ATP [cytosol] + Water [cytosol] → ADP [cytosol] + L-alanylglycine [cytosol] + proton [cytosol] + hydrogenphosphate [cytosol]
   Genes: 515619.16.peg.880 or (515619.16.peg.1847 or 515619.16.peg.882) or 515619.16.peg.881 or 515619.16.peg.879

13. L-alanyl-L-histidine transport via ABC system
   L-alanyl-L-histidine [extracellular space] + ATP [cytosol] + Water [cytosol] → ADP [cytosol] + L-alanyl-L-histidine [cytosol] + proton [cytosol] + hydrogenphosphate [cytosol]
   Genes: 515619.16.peg.880 or (515619.16.peg.1847 or 515619.16.peg.882) or 515619.16.peg.881 or 515619.16.peg.879

14. L-alanyl-L-leucine transport via ABC system
   L-alanyl-L-leucine [extracellular space] + ATP [cytosol] + Water [cytosol] → ADP [cytosol] + L-alanyl-L-leucine [cytosol] + proton [cytosol] + hydrogenphosphate [cytosol]
   Genes: 515619.16.peg.880 or (515619.16.peg.1847 or 515619.16.peg.882) or 515619.16.peg.881 or 515619.16.peg.879

15. L-alanyl-L-threonine transport via ABC system
   L-alanyl-L-threonine [extracellular space] + ATP [cytosol] + Water [cytosol] → ADP [cytosol] + L-alanyl-L-threonine [cytosol] + proton [cytosol] + hydrogenphosphate [cytosol]
   Genes: 515619.16.peg.880 or (515619.16.peg.1847 or 515619.16.peg.882) or 515619.16.peg.881 or 515619.16.peg.879

16. L-Alanine Reversible Transport via Proton Symport
   L-alanine [extracellular space] + proton [extracellular space] ⇌ L-alanine [cytosol] + proton [cytosol]

17. arbutin transport via PEP:Pyr PTS
   Arbutin [extracellular space] + Phosphoenolpyruvate [cytosol] → Arbutin 6-phosphate [cytosol] + Pyruvate [cytosol]
   Genes: 515619.16.peg.318

18. L-arabinose transport via ABC system, EC 3.6.3.17
   L-arabinose [extracellular space] + ATP [cytosol] + Water [cytosol] → ADP [cytosol] + L-arabinose [cytosol] + proton [cytosol] + hydrogenphosphate [cytosol]
   Genes: 515619.16.peg.2091 or ((515619.16.peg.231 or 515619.16.peg.440) and (515619.16.peg.229 or 515619.16.peg.438) and (515619.16.peg.3345 or 515619.16.peg.439 or 515619.16.peg.230)) or (515619.16.peg.1249)

19. L-arginine transport via ABC system, EC 3.6.3.21
   L-arginine [extracellular space] + ATP [cytosol] + Water [cytosol] → ADP [cytosol] + L-arginine [cytosol] + proton [cytosol] + hydrogenphosphate [cytosol]
   Genes: 515619.6.164_30.peg or 515619.6.165_30.peg

20. arsenobetaine transport in via proton symport
   Arsenobetaine [extracellular space] + proton [extracellular space] ⇌ Arsenobetaine [cytosol] + proton [cytosol]
   Genes: 515619.16.peg.2375

21. L-asparagine reversible transport via proton symport
   L-asparagine [extracellular space] + proton [extracellular space] ⇌ L-asparagine [cytosol] + proton [cytosol]

22. L-aspartate reversible transport via proton symport
   L-aspartate [extracellular space] + proton [extracellular space] ⇌ L-aspartate [cytosol] + proton [cytosol]

23. Butyrate Transport via Proton Symport, Reversible
   Butyrate [extracellular space] + proton [extracellular space] ⇌ Butyrate [cytosol] + proton [cytosol]

24. Benzamide transport via proton symport
   Benzamide [extracellular space] + proton [extracellular space] ⇌ Benzamide [cytosol] + proton [cytosol]

25. beta-glucuronidase reaction product export Benzoate
   benzoate [cytosol] → benzoate [extracellular space]

26. Calcium transport via proton antiport, irreversible
   calcium(2+) [extracellular space] + proton [cytosol] → calcium(2+) [cytosol] + proton [extracellular space]

27. Cob(1)alamin transport via ABC system, EC 3.6.3.33
   ATP [cytosol] + Cob(I)alamin [extracellular space] + Water [cytosol] → ADP [cytosol] + Cob(I)alamin [cytosol] + proton [cytosol] + hydrogenphosphate [cytosol]
   Genes: 515619.16.peg.1761 and 515619.16.peg.1762 and 515619.16.peg.1763

28. Cob(II)alamin transport via ABC system
   ATP [cytosol] + Cob(II)alamin [extracellular space] + Water [cytosol] → ADP [cytosol] + Cob(II)alamin [cytosol] + proton [cytosol] + hydrogenphosphate [cytosol]
   Genes: 515619.16.peg.1761 and 515619.16.peg.1762 and 515619.16.peg.1763

29. cadmium transport out via ABC system, EC 3.6.3.3, 3.6.3.46
   ATP [cytosol] + Cadmium [cytosol] + Water [cytosol] → ADP [cytosol] + Cadmium [extracellular space] + proton [cytosol] + hydrogenphosphate [cytosol]
   Genes: 515619.16.peg.2708 or 515619.16.peg.1114 or 515619.16.peg.554

30. cellobiose transport via PEPPyr PTS
   cellobiose [extracellular space] + Phosphoenolpyruvate [cytosol] → 6-Phospho-beta-D-glucosyl-(1,4)-D-glucose [cytosol] + Pyruvate [cytosol]
   Genes: 515619.16.peg.3353 or (515619.16.peg.3352 and 515619.16.peg.3351)

31. L-cysteinylglycine transport via ABC system
   ATP [cytosol] + L-cysteinylglycine [extracellular space] + Water [cytosol] → ADP [cytosol] + L-cysteinylglycine [cytosol] + proton [cytosol] + hydrogenphosphate [cytosol]
   Genes: 515619.16.peg.880 or (515619.16.peg.1847 or 515619.16.peg.882) or 515619.16.peg.881 or 515619.16.peg.879

32. CO2 Transporter via Diffusion
   Carbon dioxide [extracellular space] ⇌ Carbon dioxide [cytosol]

33. cobalt transport in/out via permease (no H+)
   Co2+ [cytosol] ⇌ Co2+ [extracellular space]
   Genes: 515619.16.peg.371

34. chromate transport out via proton antiport
   chromate [cytosol] + proton [extracellular space] ⇌ chromate [extracellular space] + proton [cytosol]
   Genes: 515619.16.peg.3297 or 515619.16.peg.3298 or 515619.16.peg.3300

35. L-cysteine reversible transport via proton symport
   L-cysteine [extracellular space] + proton [extracellular space] ⇌ L-cysteine [cytosol] + proton [cytosol]

36. Dextrin uptake via ABC transporter
   ATP [cytosol] + Dextrin [extracellular space] + Water [cytosol] → ADP [cytosol] + Dextrin [cytosol] + proton [cytosol] + hydrogenphosphate [cytosol]

37. Gemcitabine (2,2-difluorodeoxycytidine) Purine nucleoside ABC transporter
   ATP [cytosol] + Gemcitabine [extracellular space] + Water [cytosol] → ADP [cytosol] + Gemcitabine [cytosol] + proton [cytosol] + hydrogenphosphate [cytosol]

38. 2,2-Difluorodeoxyuridine export
   2,2-Difluorodeoxyuridine [cytosol] → 2,2-Difluorodeoxyuridine [extracellular space]

39. ethanol reversible transport via proton symport
   Ethanol [extracellular space] + proton [extracellular space] ⇌ Ethanol [cytosol] + proton [cytosol]

40. iron (II) transport via ABC system
   ATP [cytosol] + Fe2+ [extracellular space] + Water [cytosol] → ADP [cytosol] + Fe2+ [cytosol] + proton [cytosol] + hydrogenphosphate [cytosol]
   Genes: 515619.16.peg.1427 or 515619.16.peg.1237

41. iron (III) transport via ABC system, EC 3.6.3.30
   ATP [cytosol] + Fe3+ [extracellular space] + Water [cytosol] → ADP [cytosol] + Fe3+ [cytosol] + proton [cytosol] + hydrogenphosphate [cytosol]

42. formate transport via diffusion
   Formate [extracellular space] ⇌ Formate [cytosol]

43. D-fructose transport via PEP:Pyr PTS
   D-Fructose [extracellular space] + Phosphoenolpyruvate [cytosol] → D-Fructose 1-phosphate [cytosol] + Pyruvate [cytosol]
   Genes: 515619.16.peg.318 and 515619.16.peg.12 and 515619.16.peg.12 and 515619.16.peg.12

44. fumarate irreversible transport via symport
   Fumarate [extracellular space] + proton [extracellular space] → Fumarate [cytosol] + proton [cytosol]

45. Galactitol transport via PEP:Pyr PTS
   galactitol [extracellular space] + Phosphoenolpyruvate [cytosol] → Galactitol 1-phosphate [cytosol] + Pyruvate [cytosol]
   Genes: 515619.16.peg.318

46. galacturonate transport in via proton symport
   D-Galacturonate [cytosol] + proton [cytosol] ⇌ D-Galacturonate [extracellular space] + proton [extracellular space]

47. D-galactose transport via ABC system, EC 3.6.3.17
   ATP [cytosol] + D-Galactose [extracellular space] + Water [cytosol] → ADP [cytosol] + D-Galactose [cytosol] + proton [cytosol] + hydrogenphosphate [cytosol]
   Genes: 515619.16.peg.432 and 515619.16.peg.431 and 515619.16.peg.436

48. Galactose Transport (Uniport)
   D-Galactose [extracellular space] ⇌ D-Galactose [cytosol]

49. D-glucosamine transport via PEP:Pyr PTS
   D-Glucosamine [extracellular space] + Phosphoenolpyruvate [cytosol] → D-Glucosamine 6-phosphate [cytosol] + Pyruvate [cytosol]
   Genes: 515619.16.peg.318

50. glucosamine transport (proton symport)
   D-Glucosamine [extracellular space] + proton [extracellular space] ⇌ D-Glucosamine [cytosol] + proton [cytosol]

51. D-glucose transport via ABC system, EC 3.6.3.17
   ATP [cytosol] + D-glucose [extracellular space] + Water [cytosol] → ADP [cytosol] + D-glucose [cytosol] + proton [cytosol] + hydrogenphosphate [cytosol]
   Genes: 515619.16.peg.2091 or ((515619.16.peg.231 or 515619.16.peg.440) and (515619.16.peg.229 or 515619.16.peg.438) and (515619.16.peg.3345 or 515619.16.peg.439 or 515619.16.peg.230))

52. D-glucose transport via PEP:Pyr PTS
   D-glucose [extracellular space] + Phosphoenolpyruvate [cytosol] → D-Glucose 6-phosphate [cytosol] + Pyruvate [cytosol]
   Genes: (515619.16.peg.318 and 515619.16.peg.2670) or (515619.16.peg.1287 and 515619.16.peg.1287) or (515619.16.peg.2670)

53. L-glutamine reversible transport via proton symport
   L-glutamine [extracellular space] + proton [extracellular space] ⇌ L-glutamine [cytosol] + proton [cytosol]

54. L-glutamate transport via proton symport, reversible
   L-glutamate [extracellular space] + proton [extracellular space] ⇌ L-glutamate [cytosol] + proton [cytosol]

55. Glycyl-L-asparagine transport via ABC system
   ATP [cytosol] + Glycyl-L-asparagine [extracellular space] + Water [cytosol] → ADP [cytosol] + Glycyl-L-asparagine [cytosol] + proton [cytosol] + hydrogenphosphate [cytosol]
   Genes: 515619.16.peg.880 or (515619.16.peg.1847 or 515619.16.peg.882) or 515619.16.peg.881 or 515619.16.peg.879

56. Glycyl-L-aspartate transport via ABC system
   ATP [cytosol] + Glycyl-L-aspartate [extracellular space] + Water [cytosol] → ADP [cytosol] + Glycyl-L-aspartate [cytosol] + proton [cytosol] + hydrogenphosphate [cytosol]
   Genes: 515619.16.peg.880 or (515619.16.peg.1847 or 515619.16.peg.882) or 515619.16.peg.881 or 515619.16.peg.879

57. Glycine betaine transport via proton symport, reversible
   glycine betaine [extracellular space] + proton [extracellular space] ⇌ glycine betaine [cytosol] + proton [cytosol]
   Genes: 515619.16.peg.2375

58. sn-Glycerol 3-phosphate transport via ABC system, EC 3.6.3.20
   ATP [cytosol] + Glycerol 3-phosphate [extracellular space] + Water [cytosol] → ADP [cytosol] + Glycerol 3-phosphate [cytosol] + proton [cytosol] + hydrogenphosphate [cytosol]
   Genes: 515619.16.peg.448

59. Gly-Cys ABC transporter
   ATP [cytosol] + Gly-Cys [extracellular space] + Water [cytosol] → ADP [cytosol] + Gly-Cys [cytosol] + proton [cytosol] + hydrogenphosphate [cytosol]
   Genes: 515619.16.peg.880 or (515619.16.peg.1847 or 515619.16.peg.882) or 515619.16.peg.881 or 515619.16.peg.879

60. Glycyl-L-glutamine transport via ABC system
   ATP [cytosol] + Glycyl-L-glutamine [extracellular space] + Water [cytosol] → ADP [cytosol] + Glycyl-L-glutamine [cytosol] + proton [cytosol] + hydrogenphosphate [cytosol]
   Genes: 515619.16.peg.880 or (515619.16.peg.1847 or 515619.16.peg.882) or 515619.16.peg.881 or 515619.16.peg.879

61. Glycyl-L-glutamate transport via ABC system
   ATP [cytosol] + Glycyl-L-glutamate [extracellular space] + Water [cytosol] → ADP [cytosol] + Glycyl-L-glutamate [cytosol] + proton [cytosol] + hydrogenphosphate [cytosol]
   Genes: 515619.16.peg.880 or (515619.16.peg.1847 or 515619.16.peg.882) or 515619.16.peg.881 or 515619.16.peg.879

62. Transport of Glycylleucine by the Apical Pept1 Amino Acid Transporters
   Glycylleucine [extracellular space] + proton [extracellular space] → Glycylleucine [cytosol] + proton [cytosol]
   Genes: 515619.16.peg.880 or (515619.16.peg.1847 or 515619.16.peg.882) or 515619.16.peg.881 or 515619.16.peg.879

63. Glycyl-L-methionine transport via ABC system
   ATP [cytosol] + Glycyl-L-methionine [extracellular space] + Water [cytosol] → ADP [cytosol] + Glycyl-L-methionine [cytosol] + proton [cytosol] + hydrogenphosphate [cytosol]
   Genes: 515619.16.peg.880 or (515619.16.peg.1847 or 515619.16.peg.882) or 515619.16.peg.881 or 515619.16.peg.879

64. Glycyl-L-phenylalanine transport via ABC system
   ATP [cytosol] + Glycylphenylalanine [extracellular space] + Water [cytosol] → ADP [cytosol] + Glycylphenylalanine [cytosol] + proton [cytosol] + hydrogenphosphate [cytosol]
   Genes: 515619.16.peg.880 or (515619.16.peg.1847 or 515619.16.peg.882) or 515619.16.peg.881 or 515619.16.peg.879

65. Glycyl-L-proline transport via ABC system
   ATP [cytosol] + Glycylproline [extracellular space] + Water [cytosol] → ADP [cytosol] + Glycylproline [cytosol] + proton [cytosol] + hydrogenphosphate [cytosol]
   Genes: 515619.16.peg.880 or (515619.16.peg.1847 or 515619.16.peg.882) or 515619.16.peg.881 or 515619.16.peg.879

66. Glycyl-L-tyrosine transport via ABC system
   ATP [cytosol] + Glycyl-L-tyrosine [extracellular space] + Water [cytosol] → ADP [cytosol] + Glycyl-L-tyrosine [cytosol] + proton [cytosol] + hydrogenphosphate [cytosol]
   Genes: 515619.16.peg.880 or (515619.16.peg.1847 or 515619.16.peg.882) or 515619.16.peg.881 or 515619.16.peg.879

67. Glycine Reversible Transport via Proton Symport
   Glycine [extracellular space] + proton [extracellular space] ⇌ Glycine [cytosol] + proton [cytosol]

68. guanine transport in via proton symport
   Guanine [extracellular space] + proton [extracellular space] → Guanine [cytosol] + proton [cytosol]

69. H2O Transport via Diffusion
   Water [extracellular space] ⇌ Water [cytosol]

70. h2s transport (diffusion)
   Hydrogen sulfide [extracellular space] ⇌ Hydrogen sulfide [cytosol]

71. hydrogen transport
   Hydrogen [cytosol] ⇌ Hydrogen [extracellular space]

72. Mercury (Hg+2) ABC transporter
   ATP [cytosol] + Water [cytosol] + Hg2+ [cytosol] → ADP [cytosol] + proton [cytosol] + Hg2+ [extracellular space] + hydrogenphosphate [cytosol]
   Genes: 515619.16.peg.2708 or 515619.16.peg.1114 or 515619.16.peg.554

73. L-histidine reversible transport via proton symport
   proton [extracellular space] + L-histidine [extracellular space] ⇌ proton [cytosol] + L-histidine [cytosol]

74. Hypoxanthine Transport
   Hypoxanthine [extracellular space] ⇌ Hypoxanthine [cytosol]
   Genes: 515619.16.peg.1025

75. L-isoleucine reversible transport via proton symport
   proton [extracellular space] + L-isoleucine [extracellular space] ⇌ proton [cytosol] + L-isoleucine [cytosol]

76. Inulin import through ABC transport system
   ATP [cytosol] + Water [cytosol] + Chicory inulin [extracellular space] → ADP [cytosol] + proton [cytosol] + Chicory inulin [cytosol] + hydrogenphosphate [cytosol]

77. Lactulose transport via proton symport
   proton [extracellular space] + Lactulose [extracellular space] ⇌ proton [cytosol] + Lactulose [cytosol]

78. lactose transport via ABC system (import)
   ATP [cytosol] + Water [cytosol] + Lactose [extracellular space] → ADP [cytosol] + proton [cytosol] + Lactose [cytosol] + hydrogenphosphate [cytosol]
   Genes: 515619.16.peg.948

79. L-leucine reversible transport via proton symport
   proton [extracellular space] + L-leucine [extracellular space] ⇌ proton [cytosol] + L-leucine [cytosol]

80. L-lysine transport via ABC system, EC 3.6.3.21
   ATP [cytosol] + Water [cytosol] + L-lysine [extracellular space] → ADP [cytosol] + proton [cytosol] + L-lysine [cytosol] + hydrogenphosphate [cytosol]
   Genes: 515619.6.2156_26.peg

81. L-Lactate Reversible Transport via Proton Symport
   proton [extracellular space] + L-lactate [extracellular space] ⇌ proton [cytosol] + L-lactate [cytosol]

82. maltohexaose transport via ABC system
   ATP [cytosol] + Water [cytosol] + Maltohexaose [extracellular space] → ADP [cytosol] + proton [cytosol] + Maltohexaose [cytosol] + hydrogenphosphate [cytosol]
   Genes: (515619.16.peg.1669 or 515619.16.peg.1074 or 515619.16.peg.488) or (515619.16.peg.1075 or 515619.16.peg.489 or 515619.16.peg.3193) or (515619.16.peg.3192 or 515619.16.peg.450 or 515619.16.peg.1076 or 515619.16.peg.490)

83. Maltotriose transport via ABC system, EC 3.6.3
   ATP [cytosol] + Water [cytosol] + maltotriose [extracellular space] → ADP [cytosol] + proton [cytosol] + maltotriose [cytosol] + hydrogenphosphate [cytosol]
   Genes: (515619.16.peg.1075 or 515619.16.peg.489 or 515619.16.peg.3193) and (515619.16.peg.1669 or 515619.16.peg.1074 or 515619.16.peg.488) and (515619.16.peg.3192 or 515619.16.peg.450 or 515619.16.peg.1076 or 515619.16.peg.490)

84. maltose transport via ABC system, EC 3.6.3.19
   ATP [cytosol] + Water [cytosol] + Maltose [extracellular space] → ADP [cytosol] + proton [cytosol] + Maltose [cytosol] + hydrogenphosphate [cytosol]
   Genes: (515619.16.peg.948) or ((515619.16.peg.1075 or 515619.16.peg.489 or 515619.16.peg.3193) and (515619.16.peg.1669 or 515619.16.peg.1074 or 515619.16.peg.488) and (515619.16.peg.3192 or 515619.16.peg.450 or 515619.16.peg.1076 or 515619.16.peg.490)) or 515619.16.peg.2091 or ((515619.16.peg.231 or 515619.16.peg.440) and (515619.16.peg.229 or 515619.16.peg.438) and (515619.16.peg.3345 or 515619.16.peg.439 or 515619.16.peg.230))

85. maltose transport via PEP:Pyr PTS
   Maltose [extracellular space] + Phosphoenolpyruvate [cytosol] → Maltose 6-phosphate [cytosol] + Pyruvate [cytosol]
   Genes: 515619.16.peg.318 and 515619.16.peg.1287 and 515619.16.peg.1287

86. mannotriose transport via ABC transporter
   ATP [cytosol] + Water [cytosol] + mannotriose (beta-1,4) [extracellular space] → ADP [cytosol] + proton [cytosol] + mannotriose (beta-1,4) [cytosol] + hydrogenphosphate [cytosol]

87. D-mannose transport via PEP:Pyr PTS
   D-Mannose [extracellular space] + Phosphoenolpyruvate [cytosol] → D-Mannose 6-phosphate [cytosol] + Pyruvate [cytosol]
   Genes: 515619.16.peg.318

88. melibiose transport via ABC system (import)
   ATP [cytosol] + Water [cytosol] + Melibiose [extracellular space] → ADP [cytosol] + proton [cytosol] + Melibiose [cytosol] + hydrogenphosphate [cytosol]

89. Melibiose transport in via symport, reversible
   proton [extracellular space] + Melibiose [extracellular space] ⇌ proton [cytosol] + Melibiose [cytosol]
   Genes: 515619.16.peg.1436

90. Methanol Diffusion
   methanol [extracellular space] ⇌ methanol [cytosol]

91. L-methionyl-L-alanine transport via ABC system
   ATP [cytosol] + Water [cytosol] + L-methionyl-L-alanine [extracellular space] → ADP [cytosol] + proton [cytosol] + L-methionyl-L-alanine [cytosol] + hydrogenphosphate [cytosol]
   Genes: 515619.16.peg.880 or (515619.16.peg.1847 or 515619.16.peg.882) or 515619.16.peg.881 or 515619.16.peg.879

92. L-methionine reversible transport via proton symport
   proton [extracellular space] + L-methionine [extracellular space] ⇌ proton [cytosol] + L-methionine [cytosol]

93. Menaquinone secretion (menaquinone 7)
   Menaquinone 7 [extracellular space] → Menaquinone 7 [cytosol]

94. mannitol transport via PEP:Pyr PTS
   D-Mannitol [extracellular space] + Phosphoenolpyruvate [cytosol] → D-Mannitol 1-phosphate [cytosol] + Pyruvate [cytosol]
   Genes: 515619.16.peg.318

95. manganese transport in via proton symport
   proton [extracellular space] + Mn2+ [extracellular space] → proton [cytosol] + Mn2+ [cytosol]

96. Nicotinic acid transport by proton symport reversible
   proton [cytosol] + Nicotinate [cytosol] ⇌ proton [extracellular space] + Nicotinate [extracellular space]

97. Sodium Proton Antiporter (H:Na Is 1:1)
   proton [extracellular space] + Sodium [cytosol] ⇌ proton [cytosol] + Sodium [extracellular space]
   Genes: (515619.16.peg.2263) or 515619.16.peg.2263

98. Transport of Ammonium ion, EC 3.2.1.18
   Ammonium [extracellular space] ⇌ Ammonium [cytosol]

99. O2 Transport (Diffusion)
   O2 [extracellular space] ⇌ O2 [cytosol]

100. Fatty Acid Transport via Diffusion
   octadecanoate (n-C18:0) [extracellular space] ⇌ octadecanoate (n-C18:0) [cytosol]

101. Lead (Pb+2) ABC transporter
   ATP [cytosol] + Water [cytosol] + Lead [cytosol] → ADP [cytosol] + proton [cytosol] + Lead [extracellular space] + hydrogenphosphate [cytosol]
   Genes: 515619.16.peg.2708 or 515619.16.peg.1114 or 515619.16.peg.554

102. p-cresol transport via proton symport
   proton [extracellular space] + p-Cresol [extracellular space] ⇌ proton [cytosol] + p-Cresol [cytosol]

103. phosphate transport via ABC system, EC 3.6.3.27
   ATP [cytosol] + Water [cytosol] + hydrogenphosphate [extracellular space] → ADP [cytosol] + proton [cytosol] + 2 hydrogenphosphate [cytosol]
   Genes: 515619.16.peg.2691 and 515619.16.peg.2698 and 515619.16.peg.2697 and 515619.16.peg.2699

104. PIt7ir
   3 Sodium [extracellular space] + hydrogenphosphate [extracellular space] → 3 Sodium [cytosol] + hydrogenphosphate [cytosol]
   Genes: 515619.16.peg.608

105. Pantothenate sodium symporter
   Sodium [extracellular space] + (R)-Pantothenate [extracellular space] → Sodium [cytosol] + (R)-Pantothenate [cytosol]
   Genes: 515619.6.2087.peg

106. proline transporter
   Sodium [extracellular space] + L-proline [extracellular space] ⇌ Sodium [cytosol] + L-proline [cytosol]
   Genes: 515619.16.peg.2191

107. Transport of Pyridoxamine via Diffusion
   Pyridoxamine [extracellular space] ⇌ Pyridoxamine [cytosol]
   Genes: 515619.16.peg.3023

108. Pyridoxine transport via ECF transporter
   ATP [cytosol] + Water [cytosol] + Pyridoxine [extracellular space] → ADP [cytosol] + proton [cytosol] + hydrogenphosphate [cytosol] + Pyridoxine [cytosol]
   Genes: 515619.6.285_18.peg

109. Transport of Pyridoxine via Diffusion
   Pyridoxine [extracellular space] ⇌ Pyridoxine [cytosol]
   Genes: 515619.16.peg.3023

110. Transport of Pyridoxal
   Pyridoxal [extracellular space] ⇌ Pyridoxal [cytosol]
   Genes: 515619.16.peg.3023

111. raffinose transport via ABC system (import)
   ATP [cytosol] + Water [cytosol] + Raffinose [extracellular space] → ADP [cytosol] + proton [cytosol] + hydrogenphosphate [cytosol] + Raffinose [cytosol]

112. riboflavin transport in via proton symport reversible
   proton [extracellular space] + Riboflavin [extracellular space] ⇌ proton [cytosol] + Riboflavin [cytosol]
   Genes: 515619.16.peg.761

113. salicin transport via PEP:Pyr PTS
   Phosphoenolpyruvate [cytosol] + Salicin [extracellular space] → Pyruvate [cytosol] + Salicin 6-phosphate [cytosol]
   Genes: 515619.16.peg.318

114. D sorbitol transport via PEPPyr PTS
   Phosphoenolpyruvate [cytosol] + D-glucitol [extracellular space] → Pyruvate [cytosol] + D-Sorbitol 6-phosphate [cytosol]
   Genes: 515619.16.peg.318

115. L-serine reversible transport via proton symport
   proton [extracellular space] + L-serine [extracellular space] ⇌ proton [cytosol] + L-serine [cytosol]

116. spermidine transport via ABC system, EC 3.6.3.31
   ATP [cytosol] + Water [cytosol] + Spermidine [extracellular space] → ADP [cytosol] + proton [cytosol] + hydrogenphosphate [cytosol] + Spermidine [cytosol]
   Genes: 515619.16.peg.1981 and 515619.16.peg.1983 and 515619.16.peg.1982

117. stachyose transport via ABC system (import)
   ATP [cytosol] + Water [cytosol] + Stachyose [extracellular space] → ADP [cytosol] + proton [cytosol] + hydrogenphosphate [cytosol] + Stachyose [cytosol]

118. succinate transport via proton symport
   proton [extracellular space] + Succinate [extracellular space] ⇌ proton [cytosol] + Succinate [cytosol]

119. sucrose transport via PEP:Pyr PTS, EC 2.7.1.69
   Phosphoenolpyruvate [cytosol] + Sucrose [extracellular space] → Pyruvate [cytosol] + Sucrose 6-phosphate [cytosol]
   Genes: 515619.16.peg.318

120. L-threonine reversible transport via proton symport
   proton [extracellular space] + L-threonine [extracellular space] ⇌ proton [cytosol] + L-threonine [cytosol]

121. trehalose transport via PEP:Pyr PTS, EC 2.7.1.69
   Phosphoenolpyruvate [cytosol] + Trehalose [extracellular space] → Pyruvate [cytosol] + alpha,alpha-Trehalose 6-phosphate [cytosol]
   Genes: 515619.16.peg.318

122. thiosulfate transport via ABC system, EC 3.6.3.25
   ATP [cytosol] + Water [cytosol] + thiosulfate(2-) [extracellular space] → ADP [cytosol] + proton [cytosol] + hydrogenphosphate [cytosol] + thiosulfate(2-) [cytosol]
   Genes: 515619.16.peg.2261 or 515619.16.peg.2257

123. uracil transport in via proton symport reversible
   proton [extracellular space] + uracil [extracellular space] ⇌ proton [cytosol] + uracil [cytosol]
   Genes: 515619.16.peg.1398

124. L-valine reversible transport via proton symport
   proton [extracellular space] + L-valine [extracellular space] ⇌ proton [cytosol] + L-valine [cytosol]

125. xanthine transport in via proton symport
   proton [extracellular space] + Xanthine [extracellular space] → proton [cytosol] + Xanthine [cytosol]

126. Xylotetraose transport via ABC system
   ATP [cytosol] + Water [cytosol] + Xylooligosaccharide, xylotetraose [extracellular space] → ADP [cytosol] + proton [cytosol] + hydrogenphosphate [cytosol] + Xylooligosaccharide, xylotetraose [cytosol]

127. D-xylose transport via ABC system
   ATP [cytosol] + Water [cytosol] + aldehydo-D-xylose [extracellular space] → ADP [cytosol] + proton [cytosol] + hydrogenphosphate [cytosol] + aldehydo-D-xylose [cytosol]

128. D-Xylose Reversible Transport
   aldehydo-D-xylose [extracellular space] ⇌ aldehydo-D-xylose [cytosol]
   Genes: 515619.16.peg.1845 or 515619.16.peg.1854

129. zinc transport via ABC system, EC 3.6.3.5
   ATP [cytosol] + Water [cytosol] + Zinc [extracellular space] → ADP [cytosol] + proton [cytosol] + hydrogenphosphate [cytosol] + Zinc [cytosol]
   Genes: 515619.16.peg.895 and 515619.16.peg.894

130. Major Facilitator (Mfs) Tcdb:2.A.18.6.3
   L-glutamate [extracellular space] + Sodium [extracellular space] → L-glutamate [cytosol] + Sodium [cytosol]
   Genes: 515619.16.peg.1686

131. Major Facilitator(MFS) TCDB:2.A.1.14.6
   Chloride [extracellular space] ⇌ Chloride [cytosol]

132. 7-Aminoclonazepam transport, reversible, hypothetical reaction
   7-Aminoclonazepam [extracellular space] ⇌ 7-Aminoclonazepam [cytosol]

133. 7-Amino Nitrozepam transport, reversible, hypothetical reaction
   7-Amino Nitrozepam [extracellular space] ⇌ 7-Amino Nitrozepam [cytosol]

134. Chloramphenicol transport, reversible, hypothetical reaction
   Chloramphenicol [extracellular space] ⇌ Chloramphenicol [cytosol]

135. Clonazepam transport, reversible, hypothetical reaction
   Clonazepam [extracellular space] ⇌ Clonazepam [cytosol]

136. Nitrosochloramphenicol transport, reversible, hypothetical reaction
   Nitrosochloramphenicol [extracellular space] ⇌ Nitrosochloramphenicol [cytosol]

137. Nitrazepam transport, reversible, hypothetical reaction
   Nitrazepam, Benzalin, Neozepam [extracellular space] ⇌ Nitrazepam, Benzalin, Neozepam [cytosol]

138. Copper transport via ABC system, EC 3.6.3.4
   ATP [cytosol] + Cu2+ [extracellular space] + Water [cytosol] → ADP [cytosol] + Cu2+ [cytosol] + proton [cytosol] + hydrogenphosphate [cytosol]
   Genes: 515619.16.peg.2708 or 515619.16.peg.1114 or 515619.16.peg.554

139. Copper export via ATPase, EC 3.6.3, 3.6.3.4
   ATP [cytosol] + Cu2+ [cytosol] + Water [cytosol] → ADP [cytosol] + Cu2+ [extracellular space] + proton [cytosol] + hydrogenphosphate [cytosol]
   Genes: 515619.16.peg.2708 or 515619.16.peg.1114 or 515619.16.peg.554

140. Folate Transport by ABCa11
   ATP [cytosol] + Folate [cytosol] + Water [cytosol] → ADP [cytosol] + Folate [extracellular space] + proton [cytosol] + hydrogenphosphate [cytosol]
   Genes: 515619.6.83_25.peg

141. Folate Transport via Proton Symport
   Folate [extracellular space] + proton [extracellular space] ⇌ Folate [cytosol] + proton [cytosol]

142. potassium transport via uniport reversible (facilitated diffusion)
   potassium [extracellular space] ⇌ potassium [cytosol]

143. potassium proton antiporter irreversible
   proton [extracellular space] + potassium [cytosol] → proton [cytosol] + potassium [extracellular space]
   Genes: (515619.16.peg.2980 or 515619.16.peg.2557) or (515619.16.peg.2979 or 515619.16.peg.2556)

144. magnesium transport via ABC system, EC 3.6.3.2
   ATP [cytosol] + Water [cytosol] + magnesium [extracellular space] → ADP [cytosol] + proton [cytosol] + magnesium [cytosol] + hydrogenphosphate [cytosol]

145. magnesium transport in/out via permease (no H+)
   magnesium [cytosol] ⇌ magnesium [extracellular space]
   Genes: 515619.16.peg.371

146. Putrescine-ABC transport, EC 3.6.3.31
   ATP [cytosol] + Water [cytosol] + Putrescine [extracellular space] → ADP [cytosol] + proton [cytosol] + hydrogenphosphate [cytosol] + Putrescine [cytosol]
   Genes: 515619.16.peg.1981 and 515619.16.peg.1983 and 515619.16.peg.1982

147. putrescine excretion (cytosol to extracellular)
   Putrescine [cytosol] → Putrescine [extracellular space]

148. sulfate transport in via proton symport
   proton [extracellular space] + sulfate [extracellular space] ⇌ proton [cytosol] + sulfate [cytosol]
   Genes: 515619.16.peg.243

149. Active Transport
   ATP [cytosol] + Water [cytosol] + sulfate [cytosol] → ADP [cytosol] + proton [cytosol] + hydrogenphosphate [cytosol] + sulfate [extracellular space]
   Genes: 515619.16.peg.2260 and 515619.16.peg.2257 and 515619.16.peg.2261 and 515619.16.peg.2259